# Vesicle trafficking > post-Golgi trafficking > clathrin coated vesicle (CCV) machinery > TPLATE cargo co-adaptor complex > component TASH3

Organism: Brassica rapa
Source: MapMan bin assignment (PLAZA 5.0)

Genes assigned to this bin (2):
- BraA03t10897Z
- BraA10t43030Z

Identifier: 22.3.1.7.5
Parent bin: Vesicle trafficking > post-Golgi trafficking > clathrin coated vesicle (CCV) machinery > TPLATE cargo co-adaptor complex
